EMBL GEMs Saccharopolyspora flava DSM 44771: Citric Acid Cycle
Organism: Saccharopolyspora flava DSM 44771
12 reactions and 19 genes.
The model file names no subsystems; reactions are grouped by the subsystem or pathway that their identifiers have in BiGG, VMH, KEGG or MetaCyc, so a group may be only a fragment of its pathway.

- Coenzyme A + S Succinyldihydrolipoamide → Succinyl-CoA + Dihydrolipoamide in the cytosol. Oxoglutarate dehydrogenase (dihydrolipoamide S-succinyltransferase) (EC 2.3.1.61), encoded by WP_093416837.1.
- ATP + Coenzyme A + Succinate ⇌ ADP + Phosphate + Succinyl-CoA in the cytosol. Succinyl-CoA synthetase (ADP-forming) (EC 6.2.1.5), encoded by WP_093414005.1 and WP_093414007.1.
- Fumarate + Menaquinol 8 → Menaquinone 8 + Succinate in the cytosol. Fumarate reductase, encoded by (WP_093413924.1 and WP_093413926.1 and WP_093413928.1 and WP_093413930.1) or (WP_093413924.1 and WP_093413926.1 and WP_093413928.1 and WP_093414847.1) or (WP_093413924.1 and WP_093413926.1 and WP_093413928.1 and WP_093414849.1).
- 2-Demethylmenaquinol 8 + Fumarate → 2-Demethylmenaquinone 8 + Succinate in the cytosol. Fumarate reductase (EC 1.3.99.1), encoded by (WP_093413924.1 and WP_093413926.1 and WP_093413928.1 and WP_093413930.1) or (WP_093413924.1 and WP_093413926.1 and WP_093413928.1 and WP_093414847.1) or (WP_093413924.1 and WP_093413926.1 and WP_093413928.1 and WP_093414849.1).
- Fumarate + H2O ⇌ L-Malate in the cytosol. Fumarase (EC 4.2.1.2), encoded by WP_093415134.1 or WP_093416574.1.
- L-Malate + Nicotinamide adenine dinucleotide ⇌ H+ + Nicotinamide adenine dinucleotide - reduced + Oxaloacetate in the cytosol. Malate dehydrogenase (EC 1.1.1.37), encoded by WP_093414590.1 or WP_093418994.1.
- Acetyl-CoA + H2O + Oxaloacetate → Citrate + Coenzyme A + H+ in the cytosol. Citrate synthase (EC 2.3.3.3), encoded by WP_093415380.1 or WP_093415402.1.
- Citrate ⇌ Isocitrate in the cytosol. Aconitase (EC 4.2.1.3), encoded by WP_093418808.1.
- Isocitrate + Nicotinamide adenine dinucleotide phosphate ⇌ 2-Oxoglutarate + CO2 + Nicotinamide adenine dinucleotide phosphate - reduced in the cytosol. Isocitrate dehydrogenase (NADP) (EC 1.1.1.42), encoded by WP_093413976.1.
- 2-Oxoglutarate + H+ → CO2 + Succinic semialdehyde in the cytosol. 2 oxoglutarate decarboxylase (EC 4.1.1.71), encoded by WP_093413726.1.
- Citrate → Acetate + Oxaloacetate in the cytosol. Citrate lyase (EC 4.1.3.6), encoded by WP_093418053.1.
- Flavin adenine dinucleotide reduced + Fumarate → Flavin adenine dinucleotide oxidized + Succinate in the cytosol. Succinate dehydrogenase (EC 1.3.5.1), encoded by (WP_093413924.1 and WP_093413926.1 and WP_093413928.1 and WP_093413930.1) or (WP_093413924.1 and WP_093413926.1 and WP_093413928.1 and WP_093414847.1) or (WP_093413924.1 and WP_093413926.1 and WP_093413928.1 and WP_093414849.1).